Organism: Brassica oleracea var. oleracea
Source: Boleracea_oleraceaCyc enzyme list, placed on PMN pathways by enzyme name (computationally predicted pathway/genome database)

Reactions in order:
1. choline + ATP => H+ + phosphocholine + ADP (EC 2.7.1.32)
   no enzyme is linked to this step in the database
2. H+ + phosphocholine + CTP => CDP-choline + diphosphate (EC 2.7.7.15)
   enzyme: CTP:phosphocholine cytidylyltransferase, encoded by Bo9g166430, Bo3g026600, Bo9g059380, Bo3g039620, Bo4g045840, Bo6g054720, Bo8g115160, Bo5g015080, Bo1g057130, Bo3g066900
3. a 1,2-diacyl-sn-glycerol + CDP-choline => a phosphatidylcholine + CMP + H+ (EC 2.7.8.2)
   enzyme: diacylglycerol cholinephosphotransferase, encoded by Bo5g017540, Bo8g107340, Bo2g138470, Bo5g117050, Bo7g081780

Genes (15): Bo9g166430, Bo3g026600, Bo9g059380, Bo3g039620, Bo4g045840, Bo6g054720, Bo8g115160, Bo5g015080, Bo1g057130, Bo3g066900, Bo5g017540, Bo8g107340, Bo2g138470, Bo5g117050, Bo7g081780

The pathway described above is: phosphatidylcholine biosynthesis I

Identifier: PWY3O-450
Synonyms: CDP-choline pathway; Kennedy pathway
Pathway class: Phosphatidylcholine Biosynthesis
Evidence in the reference record: author statement, computational
References: PMID 16807089

Summary (from the reference record of this pathway):
General Background Phosphatidylcholine is one of the major constituents of membrane phospholipids in eukaryotes (see superpathway of phospholipid biosynthesis II (plants)). It is also present in the membranes of some bacteria. The phosphatidylcholine biosynthetic pathways vary among different organisms. At least four alternative routes have been reported in plants (see 1-4 below, [PMID 16666397, 16666464, 11115895, 7998981, 15147879]). Additional routes were reported in animals and yeast (see 1 and 5 below, [PMID 438165, 16246068] and reviewed in [PMID 18204095, 17010666]) and bacteria (see 1, 5 and 6 below, [PMID 10858449, 14756787] and reviewed in [PMID 14663079, 20656373]). 1) The first pathway (depicted here) is a branch of the Kennedy pathway for the de novo biosynthesis of phosphatidylethanolamine (a phosphatidylethanolamine) and phosphatidylcholine (a phosphatidylcholine) in eukaryotes (reviewed in [PMID 20503434]) (see also phosphatidylethanolamine biosynthesis II). 2) The second pathway (phosphatidylcholine biosynthesis II) depends on three consecutive N-methylation steps that are carried out on phospho-bases, phosphoethanolamine, phospho-N-methylethanolamine, and phospho-N-dimethylethanolamine. 3) The third pathway (phosphatidylcholine biosynthesis III) depends on an initial N-methylation with phospho-base phosphoethanolamine, and followed by two downstream N-methylations on phosphatidyl-bases, phosphatidyl-N-methylethanolamine and phosphatidyl-N-dimethylethanolamine. In plants, phosphatidyl-N-methylethanolamine is believed to be derived from CDP-methylethanolamine, whereas in animals, it is a direct methylation product from phosphatidylethanolamine [PMID 438165]. 4) The fourth pathway (phosphatidylcholine biosynthesis IV) depends on two N-methylations with phospho-base phosphoethanolamine and phospho-N-methylethanolamine, followed by a downstream N-methylation on phosphatidyl-base phosphatidyl-N-dimethylethanolamine. 5) The fifth pathway (phosphatidylcholine biosynthesis V) depends on the direct conversion of the phosphatidyl-base phosphatidylethanolamine to phosphatidylcholine by successive methylations. 6) The sixth pathway (phosphatidylcholine biosynthesis VI) involves a one-step direct condensation of choline with CDP-diacylglycerol to form phosphatidylcholine by the bacterial enzyme phosphatidylcholine synthase (EC 2.7.8.24). About This Pathway This pathway depends on choline kinase and on the availability of choline. Animals obtain choline, an essential nutrient, primarily from the diet. They can also produce choline by conversion of phosphatidylethanolamine to phosphatidylcholine (see 5 above) followed by catabolism of phosphatidylcholine to choline (see pathway phospholipases) (reviewed in [PMID 18204095]). The yeast Saccharomyces cerevisiae also utilizes the pathway shown here, although the methylation pathway shown in phosphatidylcholine biosynthesis V is its primary pathway. In the pathway shown here, either exogenous choline is taken up by active transport, or endogenous choline can be obtained from phosphatidylcholine turnover (reviewed in [PMID 17010666, 16246068]). It is generally accepted that plants produce phosphatidylcholine via a mixed CDP-choline and methylation pathway (in [PMID 15147879]) (see pathway superpathway of phosphatidylcholine biosynthesis). Choline kinase activity has been reported from a number of plants such as Arabidopsis [PMID 15147879], soybean [PMID 8934624] and castor bean [PMID 2925673]. In Arabidopsis, this pathway is significant when the plants are under salt stress [PMID 2925673]. In addition, this pathway has been identified in the bacterium Treponema denticola [PMID 14756787].
